PlantSEED subsystem: Respiratory complex IV (terminal cytochrome c oxidase)

Organism: Eutrema salsugineum. PlantSEED functional roles with their genes and reactions; genes were assigned by protein similarity to curated Arabidopsis enzymes.

Cytochrome c oxidase polypeptide II (EC 1.9.3.1)
  genes: Thhalv10023011m
  O2 [inside] + 4 H+ [inside] + 4 Cytochrome c2+ [inside] <=> 2 H2O [inside] + 4 H+ [outside] + 4 Cytochrome c3+ [inside]
Cytochrome c oxidase polypeptide III (EC 1.9.3.1)
  genes: Thhalv10023004m
  O2 [inside] + 4 H+ [inside] + 4 Cytochrome c2+ [inside] <=> 2 H2O [inside] + 4 H+ [outside] + 4 Cytochrome c3+ [inside]
Cytochrome c oxidase subunit 5b
  genes: Thhalv10019226m, Thhalv10021634m, Thhalv10021630m
  O2 [inside] + 4 H+ [inside] + 4 Cytochrome c2+ [inside] <=> 2 H2O [inside] + 4 H+ [outside] + 4 Cytochrome c3+ [inside]
Cytochrome c oxidase subunit 6a
  genes: Thhalv10026651m
  O2 [inside] + 4 H+ [inside] + 4 Cytochrome c2+ [inside] <=> 2 H2O [inside] + 4 H+ [outside] + 4 Cytochrome c3+ [inside]
Cytochrome c oxidase subunit 6b
  genes: Thhalv10026527m, Thhalv10008804m
  O2 [inside] + 4 H+ [inside] + 4 Cytochrome c2+ [inside] <=> 2 H2O [inside] + 4 H+ [outside] + 4 Cytochrome c3+ [inside]

Class: Energy